Pathway: Base excision repair - Corynebacterium glaucum
KEGG pathway cgv03410
Organism: Corynebacterium glaucum (Prokaryotes > Bacteria > Actinomycetota > Corynebacterium)
Derived from the reference map by orthology, which does not show that the pathway is active here.
Class: Genetic Information Processing > Replication and repair

Genes
- pdg (CGLAU_00845): Ultraviolet N-glycosylase/AP lyase [K10773; EC 3.2.2.-, 4.2.99.18]
- ung (CGLAU_05825): Uracil-DNA glycosylase [K03648; EC 3.2.2.27]
- mutY (CGLAU_10670): A/G-specific adenine glycosylase [K03575; EC 3.2.2.31]
- CGLAU_03970: 3-methyladenine DNA glycosylase [K03652; EC 3.2.2.21]
- fpg1 (CGLAU_08050): Formamidopyrimidine-DNA glycosylase 1 [K10563; EC 3.2.2.23, 4.2.99.18]
- nei1 (CGLAU_03640): Endonuclease 8 1 [K05522; EC 3.2.2.-, 4.2.99.18]
- tag (CGLAU_03880): DNA-3-methyladenine glycosylase 1 [K01246; EC 3.2.2.20]
- mug (CGLAU_05540): G/U mismatch-specific DNA glycosylase [K03649; EC 3.2.2.28]
- xthA (CGLAU_10955): Exodeoxyribonuclease III [K01142; EC 3.1.11.2]
- exoA (CGLAU_02485): Exodeoxyribonuclease [K01142; EC 3.1.11.2]
- polA (CGLAU_05895): DNA polymerase I [K02335; EC 2.7.7.7]
- ligA (CGLAU_05470): DNA ligase [K01972; EC 6.5.1.2]
